# Solute transport > carrier-mediated transport (part 2 of 2)

Organism: Calamus simplicifolius
Source: MapMan bin assignment (PLAZA 5.0)

Solute transport > carrier-mediated transport > MFS superfamily, continued:
CALSI_Maker00035495, CALSI_Maker00035533, CALSI_Maker00035779, CALSI_Maker00036400, CALSI_Maker00036858, CALSI_Maker00036891, CALSI_Maker00037203, CALSI_Maker00037665, CALSI_Maker00037738, CALSI_Maker00037750, CALSI_Maker00037778, CALSI_Maker00038145, CALSI_Maker00038316, CALSI_Maker00038320, CALSI_Maker00038322, CALSI_Maker00038324, CALSI_Maker00038330, CALSI_Maker00038523, CALSI_Maker00038772, CALSI_Maker00038794, CALSI_Maker00038814, CALSI_Maker00038983, CALSI_Maker00039045, CALSI_Maker00039047, CALSI_Maker00039054,
CALSI_Maker00039123, CALSI_Maker00039150, CALSI_Maker00039162, CALSI_Maker00039172, CALSI_Maker00039572, CALSI_Maker00039575, CALSI_Maker00039604, CALSI_Maker00039708, CALSI_Maker00040177, CALSI_Maker00040207, CALSI_Maker00040265, CALSI_Maker00040617, CALSI_Maker00040748, CALSI_Maker00040912, CALSI_Maker00041006, CALSI_Maker00041009, CALSI_Maker00041199, CALSI_Maker00041222, CALSI_Maker00041303, CALSI_Maker00041365, CALSI_Maker00041441, CALSI_Maker00041506, CALSI_Maker00041973, CALSI_Maker00041977, CALSI_Maker00042254,
CALSI_Maker00042258, CALSI_Maker00042263, CALSI_Maker00042466, CALSI_Maker00042556, CALSI_Maker00042598, CALSI_Maker00042758, CALSI_Maker00042829, CALSI_Maker00042847, CALSI_Maker00042851, CALSI_Maker00042852, CALSI_Maker00042856, CALSI_Maker00042880, CALSI_Maker00043090, CALSI_Maker00043226, CALSI_Maker00043235, CALSI_Maker00043238, CALSI_Maker00043528, CALSI_Maker00043571, CALSI_Maker00043578, CALSI_Maker00043663, CALSI_Maker00044275, CALSI_Maker00044604, CALSI_Maker00044697, CALSI_Maker00044906, CALSI_Maker00045343,
CALSI_Maker00045406, CALSI_Maker00045869, CALSI_Maker00045944, CALSI_Maker00046271, CALSI_Maker00046352, CALSI_Maker00046487, CALSI_Maker00046515, CALSI_Maker00046525, CALSI_Maker00047258, CALSI_Maker00047712, CALSI_Maker00047974, CALSI_Maker00047979, CALSI_Maker00048007, CALSI_Maker00048019, CALSI_Maker00048037, CALSI_Maker00048137, CALSI_Maker00048326, CALSI_Maker00048412, CALSI_Maker00048429, CALSI_Maker00048451, CALSI_Maker00048612, CALSI_Maker00048772, CALSI_Maker00048854, CALSI_Maker00048872, CALSI_Maker00049236,
CALSI_Maker00049444, CALSI_Maker00049609, CALSI_Maker00049698, CALSI_Maker00049918, CALSI_Maker00050008, CALSI_Maker00050034, CALSI_Maker00050071, CALSI_Maker00050441, CALSI_Maker00050614, CALSI_Maker00050615, CALSI_Maker00050618, CALSI_Maker00050691, CALSI_Maker00050709, CALSI_Maker00050711, CALSI_Maker00050721, CALSI_Maker00050724, CALSI_Maker00050727, CALSI_Maker00050731, CALSI_Maker00050739, CALSI_Maker00051033, CALSI_Maker00051047, CALSI_Maker00051051, CALSI_Maker00051053, CALSI_Maker00051059, CALSI_Maker00051070,
CALSI_Maker00051089, CALSI_Maker00051103, CALSI_Maker00051196

Solute transport > carrier-mediated transport > manganese/calcium cation transporter (BICAT) (7):
CALSI_Maker00004391, CALSI_Maker00005299, CALSI_Maker00009654, CALSI_Maker00031559, CALSI_Maker00043005, CALSI_Maker00044764, CALSI_Maker00046990

Solute transport > carrier-mediated transport > fatty acid transporter (FAX) (4):
CALSI_Maker00034766, CALSI_Maker00029949, CALSI_Maker00034903, CALSI_Maker00006858

Solute transport > carrier-mediated transport > MPC pyruvate carrier complex (6):
CALSI_Maker00008307 CALSI_Maker00034225 CALSI_Maker00011118 CALSI_Maker00034751 CALSI_Maker00051031 CALSI_Maker00002960

Solute transport > carrier-mediated transport > plastidial nitrite transporter (NITR2) (1):
CALSI_Maker00036074

Solute transport > carrier-mediated transport > plastidial iron permease (PIC1) (2):
CALSI_Maker00033261, CALSI_Maker00025287

Solute transport > carrier-mediated transport > choline transporter (CHER/CTL1) (1):
CALSI_Maker00040750

Solute transport > carrier-mediated transport > APC superfamily (228):
CALSI_Maker00028703, CALSI_Maker00033511, CALSI_Maker00037769, CALSI_Maker00037611, CALSI_Maker00014643, CALSI_Maker00044408, CALSI_Maker00011599, CALSI_Maker00036553, CALSI_Maker00048282, CALSI_Maker00029436, CALSI_Maker00013184, CALSI_Maker00004616, CALSI_Maker00039888, CALSI_Maker00042637, CALSI_Maker00002000, CALSI_Maker00010801, CALSI_Maker00032294, CALSI_Maker00047722, CALSI_Maker00050223, CALSI_Maker00041008, CALSI_Maker00022996, CALSI_Maker00048273, CALSI_Maker00021050, CALSI_Maker00033001, CALSI_Maker00028734,
CALSI_Maker00033022, CALSI_Maker00014388, CALSI_Maker00037216, CALSI_Maker00022396, CALSI_Maker00051222, CALSI_Maker00039875, CALSI_Maker00022165, CALSI_Maker00023335, CALSI_Maker00020721, CALSI_Maker00036680, CALSI_Maker00031874, CALSI_Maker00009124, CALSI_Maker00012430, CALSI_Maker00049135, CALSI_Maker00014640, CALSI_Maker00007544, CALSI_Maker00022840, CALSI_Maker00044632, CALSI_Maker00020901, CALSI_Maker00017594, CALSI_Maker00028771, CALSI_Maker00034318, CALSI_Maker00010920, CALSI_Maker00033570, CALSI_Maker00024833,
CALSI_Maker00044056, CALSI_Maker00047532, CALSI_Maker00018129, CALSI_Maker00045354, CALSI_Maker00047112, CALSI_Maker00042271, CALSI_Maker00009014, CALSI_Maker00048277, CALSI_Maker00024441, CALSI_Maker00001769, CALSI_Maker00051148, CALSI_Maker00020688, CALSI_Maker00043450, CALSI_Maker00000808, CALSI_Maker00039762, CALSI_Maker00047892, CALSI_Maker00004878, CALSI_Maker00021020, CALSI_Maker00045340, CALSI_Maker00026810, CALSI_Maker00021144, CALSI_Maker00010184, CALSI_Maker00045139, CALSI_Maker00015895, CALSI_Maker00050492,
CALSI_Maker00010789, CALSI_Maker00033270, CALSI_Maker00007087, CALSI_Maker00049168, CALSI_Maker00035938, CALSI_Maker00013040, CALSI_Maker00022837, CALSI_Maker00047082, CALSI_Maker00044050, CALSI_Maker00039766, CALSI_Maker00037701, CALSI_Maker00008586, CALSI_Maker00020428, CALSI_Maker00040109, CALSI_Maker00043896, CALSI_Maker00035170, CALSI_Maker00015315, CALSI_Maker00027093, CALSI_Maker00049177, CALSI_Maker00004953, CALSI_Maker00018752, CALSI_Maker00038861, CALSI_Maker00020689, CALSI_Maker00023342, CALSI_Maker00033512,
CALSI_Maker00014224, CALSI_Maker00025710, CALSI_Maker00027400, CALSI_Maker00025390, CALSI_Maker00032140, CALSI_Maker00039304, CALSI_Maker00031288, CALSI_Maker00011826, CALSI_Maker00017590, CALSI_Maker00044315, CALSI_Maker00045891, CALSI_Maker00002808, CALSI_Maker00034122, CALSI_Maker00036997, CALSI_Maker00022820, CALSI_Maker00000023, CALSI_Maker00009012, CALSI_Maker00028660, CALSI_Maker00020426, CALSI_Maker00002249, CALSI_Maker00008435, CALSI_Maker00014632, CALSI_Maker00021571, CALSI_Maker00020442, CALSI_Maker00012358,
CALSI_Maker00006034, CALSI_Maker00027382, CALSI_Maker00018240, CALSI_Maker00001775, CALSI_Maker00037210, CALSI_Maker00000797, CALSI_Maker00024764, CALSI_Maker00030786, CALSI_Maker00023023, CALSI_Maker00043106, CALSI_Maker00038439, CALSI_Maker00004326, CALSI_Maker00014330, CALSI_Maker00004963, CALSI_Maker00034377, CALSI_Maker00000806, CALSI_Maker00010269, CALSI_Maker00001000, CALSI_Maker00029423, CALSI_Maker00031109, CALSI_Maker00045252, CALSI_Maker00043006, CALSI_Maker00050474, CALSI_Maker00003977, CALSI_Maker00011260,
CALSI_Maker00043588, CALSI_Maker00044583, CALSI_Maker00006837, CALSI_Maker00010638, CALSI_Maker00035013, CALSI_Maker00018234, CALSI_Maker00021991, CALSI_Maker00025319, CALSI_Maker00031907, CALSI_Maker00047230, CALSI_Maker00017185, CALSI_Maker00001438, CALSI_Maker00008661, CALSI_Maker00016872, CALSI_Maker00005865, CALSI_Maker00017306, CALSI_Maker00001814, CALSI_Maker00033563, CALSI_Maker00022704, CALSI_Maker00014647, CALSI_Maker00036258, CALSI_Maker00036777, CALSI_Maker00007136, CALSI_Maker00011606, CALSI_Maker00050367,
CALSI_Maker00025771, CALSI_Maker00022658, CALSI_Maker00042407, CALSI_Maker00032181, CALSI_Maker00023998, CALSI_Maker00000070, CALSI_Maker00022793, CALSI_Maker00034360, CALSI_Maker00011056, CALSI_Maker00011594, CALSI_Maker00030159, CALSI_Maker00030047, CALSI_Maker00021875, CALSI_Maker00009417, CALSI_Maker00028871, CALSI_Maker00000796, CALSI_Maker00038733, CALSI_Maker00026046, CALSI_Maker00050431, CALSI_Maker00003984, CALSI_Maker00024414, CALSI_Maker00035868, CALSI_Maker00035189, CALSI_Maker00036767, CALSI_Maker00012423,
CALSI_Maker00032286, CALSI_Maker00041515, CALSI_Maker00006840, CALSI_Maker00037637, CALSI_Maker00006428, CALSI_Maker00021322, CALSI_Maker00014358, CALSI_Maker00008821, CALSI_Maker00045152, CALSI_Maker00019802, CALSI_Maker00013178, CALSI_Maker00026047, CALSI_Maker00038030, CALSI_Maker00000076, CALSI_Maker00047648, CALSI_Maker00041673, CALSI_Maker00040090, CALSI_Maker00042819, CALSI_Maker00048284, CALSI_Maker00002966, CALSI_Maker00037385, CALSI_Maker00041992, CALSI_Maker00032131, CALSI_Maker00022719, CALSI_Maker00031897,
CALSI_Maker00048861, CALSI_Maker00046559, CALSI_Maker00000587

Solute transport > carrier-mediated transport > MOP superfamily (78):
CALSI_Maker00000306, CALSI_Maker00000310, CALSI_Maker00001206, CALSI_Maker00001453, CALSI_Maker00001904, CALSI_Maker00001905, CALSI_Maker00001910, CALSI_Maker00002222, CALSI_Maker00002536, CALSI_Maker00002540, CALSI_Maker00002883, CALSI_Maker00002886, CALSI_Maker00002887, CALSI_Maker00005421, CALSI_Maker00006083, CALSI_Maker00008690, CALSI_Maker00008692, CALSI_Maker00008746, CALSI_Maker00009086, CALSI_Maker00009323, CALSI_Maker00009633, CALSI_Maker00009704, CALSI_Maker00009931, CALSI_Maker00009963, CALSI_Maker00010419,
CALSI_Maker00011425, CALSI_Maker00011426, CALSI_Maker00011430, CALSI_Maker00011437, CALSI_Maker00011783, CALSI_Maker00012045, CALSI_Maker00016923, CALSI_Maker00018225, CALSI_Maker00019812, CALSI_Maker00019829, CALSI_Maker00022750, CALSI_Maker00022755, CALSI_Maker00022756, CALSI_Maker00022758, CALSI_Maker00022772, CALSI_Maker00022893, CALSI_Maker00022902, CALSI_Maker00023683, CALSI_Maker00026512, CALSI_Maker00027208, CALSI_Maker00027222, CALSI_Maker00027281, CALSI_Maker00028246, CALSI_Maker00028279, CALSI_Maker00028942,
CALSI_Maker00029322, CALSI_Maker00029324, CALSI_Maker00029342, CALSI_Maker00029882, CALSI_Maker00030124, CALSI_Maker00030868, CALSI_Maker00031246, CALSI_Maker00031639, CALSI_Maker00034918, CALSI_Maker00036106, CALSI_Maker00036569, CALSI_Maker00036635, CALSI_Maker00037660, CALSI_Maker00038258, CALSI_Maker00038303, CALSI_Maker00038526, CALSI_Maker00041665, CALSI_Maker00041666, CALSI_Maker00041866, CALSI_Maker00041981, CALSI_Maker00043770, CALSI_Maker00046124, CALSI_Maker00046668, CALSI_Maker00047488, CALSI_Maker00048835,
CALSI_Maker00049080, CALSI_Maker00049903, CALSI_Maker00051079

Solute transport > carrier-mediated transport > BART superfamily (35):
CALSI_Maker00003364, CALSI_Maker00004400, CALSI_Maker00004589, CALSI_Maker00004842, CALSI_Maker00005176, CALSI_Maker00006086, CALSI_Maker00006545, CALSI_Maker00008227, CALSI_Maker00008472, CALSI_Maker00012222, CALSI_Maker00013557, CALSI_Maker00013930, CALSI_Maker00017580, CALSI_Maker00026778, CALSI_Maker00026785, CALSI_Maker00028242, CALSI_Maker00029663, CALSI_Maker00031929, CALSI_Maker00032624, CALSI_Maker00033752, CALSI_Maker00034116, CALSI_Maker00034242, CALSI_Maker00035385, CALSI_Maker00036486, CALSI_Maker00037191,
CALSI_Maker00038456, CALSI_Maker00038702, CALSI_Maker00040906, CALSI_Maker00042200, CALSI_Maker00042842, CALSI_Maker00044755, CALSI_Maker00046007, CALSI_Maker00046316, CALSI_Maker00050273, CALSI_Maker00050656

Solute transport > carrier-mediated transport > TOC superfamily (41):
CALSI_Maker00001702, CALSI_Maker00003757, CALSI_Maker00004082, CALSI_Maker00004088, CALSI_Maker00004089, CALSI_Maker00004108, CALSI_Maker00005249, CALSI_Maker00007129, CALSI_Maker00009824, CALSI_Maker00013650, CALSI_Maker00014356, CALSI_Maker00014431, CALSI_Maker00017253, CALSI_Maker00017298, CALSI_Maker00019733, CALSI_Maker00022130, CALSI_Maker00022162, CALSI_Maker00023752, CALSI_Maker00025013, CALSI_Maker00025667, CALSI_Maker00026173, CALSI_Maker00026364, CALSI_Maker00026991, CALSI_Maker00027988, CALSI_Maker00029617,
CALSI_Maker00030721, CALSI_Maker00031170, CALSI_Maker00032369, CALSI_Maker00032506, CALSI_Maker00032968, CALSI_Maker00034929, CALSI_Maker00037033, CALSI_Maker00037960, CALSI_Maker00038693, CALSI_Maker00040950, CALSI_Maker00042203, CALSI_Maker00044841, CALSI_Maker00045837, CALSI_Maker00046086, CALSI_Maker00046089, CALSI_Maker00047456

Solute transport > carrier-mediated transport > IT superfamily (20):
CALSI_Maker00007427, CALSI_Maker00009872, CALSI_Maker00010732, CALSI_Maker00010852, CALSI_Maker00012388, CALSI_Maker00012395, CALSI_Maker00014270, CALSI_Maker00014276, CALSI_Maker00014495, CALSI_Maker00019896, CALSI_Maker00022873, CALSI_Maker00023486, CALSI_Maker00025306, CALSI_Maker00027873, CALSI_Maker00027876, CALSI_Maker00033896, CALSI_Maker00034025, CALSI_Maker00040229, CALSI_Maker00041889, CALSI_Maker00046600

Solute transport > carrier-mediated transport > CPA superfamily (33):
CALSI_Maker00000377, CALSI_Maker00000857, CALSI_Maker00009556, CALSI_Maker00010056, CALSI_Maker00010069, CALSI_Maker00011205, CALSI_Maker00011423, CALSI_Maker00011901, CALSI_Maker00013525, CALSI_Maker00014813, CALSI_Maker00015429, CALSI_Maker00015785, CALSI_Maker00016170, CALSI_Maker00018256, CALSI_Maker00019061, CALSI_Maker00020311, CALSI_Maker00021666, CALSI_Maker00025219, CALSI_Maker00025508, CALSI_Maker00026388, CALSI_Maker00027263, CALSI_Maker00027321, CALSI_Maker00029685, CALSI_Maker00030846, CALSI_Maker00035950,
CALSI_Maker00037229, CALSI_Maker00039596, CALSI_Maker00041247, CALSI_Maker00043120, CALSI_Maker00044366, CALSI_Maker00046383, CALSI_Maker00048198, CALSI_Maker00048726

Solute transport > carrier-mediated transport > CDF superfamily (48):
CALSI_Maker00002613, CALSI_Maker00004610, CALSI_Maker00020722, CALSI_Maker00006252, CALSI_Maker00035889, CALSI_Maker00021332, CALSI_Maker00014014, CALSI_Maker00042822, CALSI_Maker00047695, CALSI_Maker00035057, CALSI_Maker00040663, CALSI_Maker00033523, CALSI_Maker00014035, CALSI_Maker00009648, CALSI_Maker00025884, CALSI_Maker00037825, CALSI_Maker00014841, CALSI_Maker00011840, CALSI_Maker00047319, CALSI_Maker00050025, CALSI_Maker00009057, CALSI_Maker00048750, CALSI_Maker00038297, CALSI_Maker00020463, CALSI_Maker00047351,
CALSI_Maker00033573, CALSI_Maker00021330, CALSI_Maker00047066, CALSI_Maker00006254, CALSI_Maker00017034, CALSI_Maker00034815, CALSI_Maker00007521, CALSI_Maker00005110, CALSI_Maker00050844, CALSI_Maker00021312, CALSI_Maker00029929, CALSI_Maker00050061, CALSI_Maker00021345, CALSI_Maker00029933, CALSI_Maker00045896, CALSI_Maker00022493, CALSI_Maker00009641, CALSI_Maker00038298, CALSI_Maker00021373, CALSI_Maker00040648, CALSI_Maker00024664, CALSI_Maker00033481, CALSI_Maker00017663

Identifier: 24.2
Parent bin: Solute transport
Child terms with annotated genes: Solute transport > carrier-mediated transport > DMT superfamily (173); Solute transport > carrier-mediated transport > OPT family (34); Solute transport > carrier-mediated transport > ZIP family (31); Solute transport > carrier-mediated transport > VIT family (10); Solute transport > carrier-mediated transport > solute transporter (MTCC) (97); Solute transport > carrier-mediated transport > maltose transporter (MEX) (2); Solute transport > carrier-mediated transport > anion channel / anion:proton antiporter (CLC) (12); Solute transport > carrier-mediated transport > nucleoside transporter (ENT) (14); Solute transport > carrier-mediated transport > phosphate transporter (PHT2) (1); Solute transport > carrier-mediated transport > glycerate:glycolate transporter (PLGG1) (1); Solute transport > carrier-mediated transport > potassium/sodium cation transporter (HKT) (8); Solute transport > carrier-mediated transport > MFS superfamily (403); Solute transport > carrier-mediated transport > manganese/calcium cation transporter (BICAT) (7); Solute transport > carrier-mediated transport > fatty acid transporter (FAX) (4); Solute transport > carrier-mediated transport > MPC pyruvate carrier complex (6); Solute transport > carrier-mediated transport > plastidial nitrite transporter (NITR2) (1); Solute transport > carrier-mediated transport > plastidial iron permease (PIC1) (2); Solute transport > carrier-mediated transport > choline transporter (CHER/CTL1) (1); Solute transport > carrier-mediated transport > APC superfamily (228); Solute transport > carrier-mediated transport > MOP superfamily (78); Solute transport > carrier-mediated transport > BART superfamily (35); Solute transport > carrier-mediated transport > TOC superfamily (41); Solute transport > carrier-mediated transport > IT superfamily (20); Solute transport > carrier-mediated transport > CPA superfamily (33); Solute transport > carrier-mediated transport > CDF superfamily (48)
